A KEGG organism pathway
Organism: Roseomonas sp. FDAARGOS_362 (Prokaryotes > Bacteria > Alphaproteobacteria > Roseomonas)
Projected from a reference pathway through KEGG orthologs, so not all of it need apply to this organism.

Reactions
5-Oxopentanoate <=> Glutarate. 5-Oxopentanoate + NAD+ + H2O <=> Glutarate + NADH + H+ (R02401, EC 1.2.1.20). Catalysed by succinate-semialdehyde dehydrogenase / glutarate-semialdehyde dehydrogenase: gabD (CTJ15_01145), CTJ15_02035, CTJ15_07160, CTJ15_18590, CTJ15_19405.
Glutarate => Glutaryl-CoA. Glutarate + Succinyl-CoA <=> Glutaryl-CoA + Succinate (R13035, EC 2.8.3.-). Catalysed by glutaryl-CoA transferase: CTJ15_05205.
Glutaryl-CoA => Crotonoyl-CoA. Glutaryl-CoA + Electron-transferring flavoprotein <=> Crotonoyl-CoA + Reduced electron-transferring flavoprotein + CO2 (R02488, EC 1.3.8.6). Catalysed by glutaryl-CoA dehydrogenase: CTJ15_05210.
Crotonoyl-CoA => (S)-3-Hydroxybutanoyl-CoA. (S)-3-Hydroxybutanoyl-CoA <=> Crotonoyl-CoA + H2O (R03026, EC 4.2.1.17). Catalysed by enoyl-CoA hydratase: CTJ15_05275.
Acetoacetyl-CoA => Acetyl-CoA. 2 Acetyl-CoA <=> CoA + Acetoacetyl-CoA (R00238, EC 2.3.1.9). Catalysed by acetyl-CoA C-acetyltransferase: CTJ15_00025, CTJ15_18040.
[Dihydrolipoyllysine-residue succinyltransferase] S-glutaryldihydrolipoyllysine => Glutaryl-CoA. Glutaryl-CoA + Enzyme N6-(dihydrolipoyl)lysine <=> CoA + [Dihydrolipoyllysine-residue succinyltransferase] S-glutaryldihydrolipoyllysine (R02571, EC 2.3.1.61). Catalysed by 2-oxoglutarate dehydrogenase E2 component (dihydrolipoamide succinyltransferase): CTJ15_14710.
Enzyme N6-(dihydrolipoyl)lysine => Enzyme N6-(lipoyl)lysine. Enzyme N6-(dihydrolipoyl)lysine + NAD+ <=> Enzyme N6-(lipoyl)lysine + NADH + H+ (R07618, EC 1.8.1.4). Catalysed by dihydrolipoyl dehydrogenase: lpdA (CTJ15_08435), CTJ15_14665.
L-Lysine <=> (3S)-3,6-Diaminohexanoate (R00461, EC 5.4.3.2). Catalysed by lysine 2,3-aminomutase: CTJ15_06465.
D-Lysine <=> 6-Amino-2-oxohexanoate. D-Lysine + 2-Oxo acid <=> 6-Amino-2-oxohexanoate + D-Amino acid (R02851, EC 2.6.1.21). Catalysed by D-alanine transaminase: CTJ15_08980.
4-Trimethylammoniobutanal => 4-Trimethylammoniobutanoate. 4-Trimethylammoniobutanal + NAD+ + H2O <=> 4-Trimethylammoniobutanoate + NADH + H+ (R03283, EC 1.2.1.3). Catalysed by aldehyde dehydrogenase (NAD+): CTJ15_14995.

Compounds on the reference map, across all species
Acetyl-CoA; 2-Oxoglutarate; Glycine; Succinate; L-Lysine; Thiamin diphosphate; Butanoyl-CoA; Acetoacetate; 2-Oxoadipate; Acetoacetyl-CoA; L-Pipecolate; 5-Aminopentanoate; N6-(L-1,3-Dicarboxypropyl)-L-lysine; (S)-2,3,4,5-Tetrahydropyridine-2-carboxylate; Carnitine; Glutarate; Glutaryl-CoA; D-Lysine; Crotonoyl-CoA; L-2-Aminoadipate; 5-Aminopentanamide; (R)-2-Hydroxyglutarate; (3S)-3,6-Diaminohexanoate; (S)-3-Hydroxybutanoyl-CoA; 4-Trimethylammoniobutanal; 4-Trimethylammoniobutanoate; (3S,5S)-3,5-Diaminohexanoate; Procollagen 5-hydroxy-L-lysine; (3S)-3-Hydroxy-N6,N6,N6-trimethyl-L-lysine; Cadaverine; Protein lysine; N6-Acetyl-L-lysine; 5-Acetamidopentanoate; (S)-2-Hydroxyglutarate; 6-Amino-2-oxohexanoate; 5-Oxopentanoate; 5-Phosphooxy-L-lysine; (S)-5-Amino-3-oxohexanoic acid; N6,N6,N6-Trimethyl-L-lysine; D-Lysopine; L-2-Aminoadipate 6-semialdehyde; Delta1-Piperideine-2-carboxylate; 5-(D-Galactosyloxy)-L-lysine-procollagen; (2R,5S)-2,5-Diaminohexanoate; L-3-Aminobutyryl-CoA; Protein N6-methyl-L-lysine; Protein N6,N6-dimethyl-L-lysine; Protein N6,N6,N6-trimethyl-L-lysine; 6-Acetamido-2-oxohexanoate; 2-Amino-5-oxohexanoate; [Dihydrolipoyllysine-residue succinyltransferase] S-glutaryldihydrolipoyllysine; 5-Aminopentanal; Enzyme N6-(lipoyl)lysine; Enzyme N6-(dihydrolipoyl)lysine; L-Hydroxylysine; 4-Carboxy-1-hydroxybutyryl-ThPP

Name of this pathway: Lysine degradation - Roseomonas sp. FDAARGOS_362
KEGG pathway ros00310
Class: Metabolism > Amino acid metabolism

Related pathways
Citrate cycle (TCA cycle); Lysine biosynthesis; Penicillin and cephalosporin biosynthesis; Biotin metabolism
